Glycogen biosynthesis in Acidithiobacillus ferrooxidans

Class: Glycan biosynthesis. Proteins placed by automatic annotation (unreviewed entries).

Member: glucose-1-phosphate adenylyltransferase (EC 2.7.7.27). Genes: glgC (A4H96_11650, A0A179BBB7), glgC (DN052_10505, A0A2W1KGH2)
  alpha-D-glucose 1-phosphate + ATP + H(+) = ADP-alpha-D-glucose + diphosphate [RHEA:12120]
Member: starch synthase (EC 2.4.1.21). Genes: glgA (A4H96_07290, A0A179BIA8), glgA (DN052_09725, A0A2W1KN69)
  [(1->4)-alpha-D-glucosyl](n) + ADP-alpha-D-glucose = [(1->4)-alpha-D-glucosyl](n+1) + ADP + H(+) [RHEA:18189]
Other members. Genes: glgB (A4H96_11655, A0A179B9L6), glgB (DN052_10495, A0A2W1KER2)
